MapMan bin: Cell cycle organisation > mitosis and meiosis > sister chromatid separation > spindle assembly checkpoint machinery > checkpoint protein (MAD3/BUBR1)
Species: Panicum hallii
Database: MapMan bin assignment (PLAZA 5.0)
Identifier: 13.3.4.5.5
Parent bin: Cell cycle organisation > mitosis and meiosis > sister chromatid separation > spindle assembly checkpoint machinery

Genes assigned to this bin (3):
- Pahal.1G070600
- Pahal.3G014500
- Pahal.8G015400
